# Cucsa.095860 targets (part 2 of 2)

Organism: Cucumis sativus
Source: PlantRegMap
Method: promoter scan with the factor's binding motif, no further support

Genes with the motif in their promoter, continued:
Cucsa.183440, Cucsa.184270, Cucsa.184340, Cucsa.184410, Cucsa.184660, Cucsa.184740, Cucsa.185080, Cucsa.185490, Cucsa.185500, Cucsa.185570, Cucsa.185600, Cucsa.185660, Cucsa.185690, Cucsa.185770, Cucsa.185780, Cucsa.185800, Cucsa.185830, Cucsa.185870, Cucsa.185930, Cucsa.186410, Cucsa.187210, Cucsa.187490, Cucsa.187710, Cucsa.188390, Cucsa.188640,
Cucsa.189330, Cucsa.189370, Cucsa.189500, Cucsa.191000, Cucsa.191640, Cucsa.191660, Cucsa.192100, Cucsa.192150, Cucsa.192160, Cucsa.192220, Cucsa.192320, Cucsa.192410, Cucsa.192490, Cucsa.192630, Cucsa.192640, Cucsa.192690, Cucsa.193020, Cucsa.193060, Cucsa.193110, Cucsa.193240, Cucsa.193250, Cucsa.193260, Cucsa.193300, Cucsa.193430, Cucsa.193860,
Cucsa.193870, Cucsa.193920, Cucsa.194260, Cucsa.194320, Cucsa.194400, Cucsa.195190, Cucsa.195210, Cucsa.195790, Cucsa.196200, Cucsa.196240, Cucsa.196430, Cucsa.196450, Cucsa.196510, Cucsa.196560, Cucsa.196760, Cucsa.196830, Cucsa.196940, Cucsa.197100, Cucsa.197200, Cucsa.197260, Cucsa.197310, Cucsa.197320, Cucsa.197440, Cucsa.197470, Cucsa.197630,
Cucsa.197810, Cucsa.197870, Cucsa.197910, Cucsa.197950, Cucsa.197960, Cucsa.198030, Cucsa.198140, Cucsa.198150, Cucsa.198170, Cucsa.198180, Cucsa.198190, Cucsa.198250, Cucsa.198320, Cucsa.198330, Cucsa.198520, Cucsa.198560, Cucsa.198740, Cucsa.198760, Cucsa.198820, Cucsa.198830, Cucsa.198900, Cucsa.198910, Cucsa.198930, Cucsa.199010, Cucsa.199030,
Cucsa.199880, Cucsa.199890, Cucsa.200010, Cucsa.200050, Cucsa.200140, Cucsa.200260, Cucsa.200380, Cucsa.200410, Cucsa.200420, Cucsa.200440, Cucsa.200460, Cucsa.201150, Cucsa.201260, Cucsa.201320, Cucsa.201360, Cucsa.201710, Cucsa.201860, Cucsa.202170, Cucsa.202210, Cucsa.202260, Cucsa.202280, Cucsa.202380, Cucsa.202470, Cucsa.202490, Cucsa.202590,
Cucsa.203390, Cucsa.203600, Cucsa.204830, Cucsa.204920, Cucsa.205070, Cucsa.205090, Cucsa.205100, Cucsa.205120, Cucsa.205180, Cucsa.205190, Cucsa.205200, Cucsa.205230, Cucsa.205240, Cucsa.205340, Cucsa.205370, Cucsa.205470, Cucsa.205500, Cucsa.205520, Cucsa.205590, Cucsa.205600, Cucsa.205610, Cucsa.205620, Cucsa.205640, Cucsa.205710, Cucsa.205720,
Cucsa.205730, Cucsa.206200, Cucsa.206400, Cucsa.206600, Cucsa.206810, Cucsa.207250, Cucsa.207290, Cucsa.207390, Cucsa.207400, Cucsa.207560, Cucsa.207630, Cucsa.207730, Cucsa.209350, Cucsa.209370, Cucsa.210980, Cucsa.211800, Cucsa.212000, Cucsa.212290, Cucsa.212380, Cucsa.212440, Cucsa.212470, Cucsa.212580, Cucsa.212650, Cucsa.213220, Cucsa.213250,
Cucsa.213350, Cucsa.213370, Cucsa.213560, Cucsa.213580, Cucsa.213590, Cucsa.213650, Cucsa.213660, Cucsa.213750, Cucsa.213810, Cucsa.214060, Cucsa.215730, Cucsa.216330, Cucsa.216930, Cucsa.217770, Cucsa.217950, Cucsa.218310, Cucsa.218420, Cucsa.218430, Cucsa.218460, Cucsa.218570, Cucsa.218610, Cucsa.218720, Cucsa.218960, Cucsa.219030, Cucsa.219050,
Cucsa.219080, Cucsa.219140, Cucsa.219150, Cucsa.219200, Cucsa.219250, Cucsa.219510, Cucsa.219540, Cucsa.219650, Cucsa.219660, Cucsa.219730, Cucsa.219740, Cucsa.219800, Cucsa.219890, Cucsa.219950, Cucsa.219970, Cucsa.220020, Cucsa.220100, Cucsa.221820, Cucsa.222220, Cucsa.222620, Cucsa.223220, Cucsa.223420, Cucsa.225470, Cucsa.226470, Cucsa.226870,
Cucsa.226900, Cucsa.226920, Cucsa.226940, Cucsa.227400, Cucsa.228020, Cucsa.228210, Cucsa.228240, Cucsa.228330, Cucsa.228370, Cucsa.228410, Cucsa.228440, Cucsa.228800, Cucsa.229240, Cucsa.229250, Cucsa.231830, Cucsa.231890, Cucsa.231900, Cucsa.231910, Cucsa.231990, Cucsa.232020, Cucsa.232060, Cucsa.232080, Cucsa.232140, Cucsa.232180, Cucsa.232300,
Cucsa.232340, Cucsa.232430, Cucsa.232440, Cucsa.232470, Cucsa.232510, Cucsa.232530, Cucsa.232550, Cucsa.232600, Cucsa.232610, Cucsa.232640, Cucsa.232650, Cucsa.232720, Cucsa.232870, Cucsa.233160, Cucsa.234040, Cucsa.234050, Cucsa.234120, Cucsa.234150, Cucsa.234170, Cucsa.234180, Cucsa.234390, Cucsa.234910, Cucsa.235550, Cucsa.235570, Cucsa.235680,
Cucsa.236070, Cucsa.236150, Cucsa.236590, Cucsa.236910, Cucsa.236920, Cucsa.236990, Cucsa.237080, Cucsa.237230, Cucsa.237350, Cucsa.237460, Cucsa.237650, Cucsa.237820, Cucsa.237930, Cucsa.237990, Cucsa.238100, Cucsa.238190, Cucsa.238290, Cucsa.238490, Cucsa.239180, Cucsa.239250, Cucsa.239420, Cucsa.239470, Cucsa.239550, Cucsa.239620, Cucsa.239640,
Cucsa.239670, Cucsa.239700, Cucsa.239720, Cucsa.239740, Cucsa.239840, Cucsa.239900, Cucsa.240520, Cucsa.240540, Cucsa.240600, Cucsa.240640, Cucsa.240730, Cucsa.240740, Cucsa.240780, Cucsa.240850, Cucsa.240940, Cucsa.240970, Cucsa.240990, Cucsa.241130, Cucsa.241260, Cucsa.241280, Cucsa.241320, Cucsa.241350, Cucsa.241360, Cucsa.241410, Cucsa.241440,
Cucsa.241530, Cucsa.241540, Cucsa.241570, Cucsa.241600, Cucsa.241720, Cucsa.241740, Cucsa.241750, Cucsa.241860, Cucsa.241940, Cucsa.242000, Cucsa.242010, Cucsa.242130, Cucsa.242170, Cucsa.242220, Cucsa.242470, Cucsa.242500, Cucsa.242610, Cucsa.242670, Cucsa.242700, Cucsa.242720, Cucsa.242730, Cucsa.242750, Cucsa.242810, Cucsa.243590, Cucsa.244220,
Cucsa.244280, Cucsa.244330, Cucsa.244370, Cucsa.244430, Cucsa.244550, Cucsa.244560, Cucsa.244590, Cucsa.244600, Cucsa.244640, Cucsa.245500, Cucsa.245580, Cucsa.245630, Cucsa.245670, Cucsa.245820, Cucsa.246950, Cucsa.247770, Cucsa.247850, Cucsa.247870, Cucsa.248080, Cucsa.248440, Cucsa.248840, Cucsa.248890, Cucsa.248930, Cucsa.248980, Cucsa.249000,
Cucsa.249010, Cucsa.249860, Cucsa.249950, Cucsa.249960, Cucsa.249970, Cucsa.249980, Cucsa.249990, Cucsa.250010, Cucsa.250080, Cucsa.250150, Cucsa.250230, Cucsa.250290, Cucsa.250300, Cucsa.250470, Cucsa.250490, Cucsa.250500, Cucsa.250510, Cucsa.250570, Cucsa.250610, Cucsa.251240, Cucsa.251290, Cucsa.251310, Cucsa.251320, Cucsa.251330, Cucsa.251350,
Cucsa.251470, Cucsa.251510, Cucsa.251520, Cucsa.251560, Cucsa.251640, Cucsa.251690, Cucsa.252010, Cucsa.252100, Cucsa.252110, Cucsa.252130, Cucsa.252450, Cucsa.252460, Cucsa.252480, Cucsa.252560, Cucsa.252750, Cucsa.252820, Cucsa.252830, Cucsa.252880, Cucsa.252970, Cucsa.253030, Cucsa.253100, Cucsa.253200, Cucsa.253240, Cucsa.253310, Cucsa.253320,
Cucsa.253330, Cucsa.253340, Cucsa.253520, Cucsa.253550, Cucsa.253740, Cucsa.253790, Cucsa.253910, Cucsa.254030, Cucsa.254050, Cucsa.254140, Cucsa.254170, Cucsa.254190, Cucsa.254200, Cucsa.254270, Cucsa.254320, Cucsa.254350, Cucsa.254380, Cucsa.254410, Cucsa.254460, Cucsa.254560, Cucsa.254590, Cucsa.254740, Cucsa.254770, Cucsa.254790, Cucsa.254880,
Cucsa.254910, Cucsa.254930, Cucsa.254970, Cucsa.255040, Cucsa.255050, Cucsa.255150, Cucsa.255160, Cucsa.255290, Cucsa.255400, Cucsa.255430, Cucsa.255610, Cucsa.255620, Cucsa.255680, Cucsa.255770, Cucsa.255780, Cucsa.255820, Cucsa.255830, Cucsa.255920, Cucsa.255930, Cucsa.255940, Cucsa.256040, Cucsa.256110, Cucsa.256120, Cucsa.256250, Cucsa.256290,
Cucsa.256340, Cucsa.256350, Cucsa.256420, Cucsa.256470, Cucsa.256620, Cucsa.256670, Cucsa.256710, Cucsa.256740, Cucsa.256750, Cucsa.256760, Cucsa.256880, Cucsa.256910, Cucsa.257180, Cucsa.257220, Cucsa.257250, Cucsa.257420, Cucsa.257430, Cucsa.257500, Cucsa.257610, Cucsa.257690, Cucsa.257720, Cucsa.257730, Cucsa.257790, Cucsa.257810, Cucsa.257960,
Cucsa.257990, Cucsa.258020, Cucsa.258070, Cucsa.258240, Cucsa.258410, Cucsa.258480, Cucsa.258500, Cucsa.258520, Cucsa.258540, Cucsa.258700, Cucsa.258740, Cucsa.258800, Cucsa.258830, Cucsa.258900, Cucsa.258920, Cucsa.259150, Cucsa.259210, Cucsa.259220, Cucsa.259280, Cucsa.259290, Cucsa.259360, Cucsa.259380, Cucsa.259500, Cucsa.259570, Cucsa.259580,
Cucsa.259660, Cucsa.259720, Cucsa.259790, Cucsa.259820, Cucsa.259860, Cucsa.259980, Cucsa.260020, Cucsa.260910, Cucsa.261690, Cucsa.261770, Cucsa.261980, Cucsa.263500, Cucsa.264040, Cucsa.264060, Cucsa.264750, Cucsa.264770, Cucsa.265840, Cucsa.265870, Cucsa.265900, Cucsa.266050, Cucsa.266080, Cucsa.266090, Cucsa.266330, Cucsa.268950, Cucsa.271120,
Cucsa.271160, Cucsa.271170, Cucsa.271220, Cucsa.271310, Cucsa.271370, Cucsa.271460, Cucsa.271530, Cucsa.271630, Cucsa.271710, Cucsa.271750, Cucsa.271850, Cucsa.271870, Cucsa.271970, Cucsa.272060, Cucsa.272080, Cucsa.272180, Cucsa.272190, Cucsa.272210, Cucsa.272230, Cucsa.272250, Cucsa.272290, Cucsa.272320, Cucsa.272340, Cucsa.272350, Cucsa.272440,
Cucsa.272470, Cucsa.272540, Cucsa.273000, Cucsa.273250, Cucsa.273260, Cucsa.273340, Cucsa.273440, Cucsa.273460, Cucsa.273490, Cucsa.273520, Cucsa.273530, Cucsa.273540, Cucsa.273570, Cucsa.273670, Cucsa.273930, Cucsa.274400, Cucsa.274420, Cucsa.274750, Cucsa.275240, Cucsa.275700, Cucsa.275710, Cucsa.277230, Cucsa.277310, Cucsa.277790, Cucsa.279000,
Cucsa.280190, Cucsa.280450, Cucsa.280500, Cucsa.280520, Cucsa.280590, Cucsa.280750, Cucsa.280770, Cucsa.280810, Cucsa.280900, Cucsa.280990, Cucsa.281130, Cucsa.281410, Cucsa.281470, Cucsa.281490, Cucsa.281860, Cucsa.281910, Cucsa.282010, Cucsa.282050, Cucsa.282070, Cucsa.282130, Cucsa.282540, Cucsa.282590, Cucsa.282690, Cucsa.282740, Cucsa.282840,
Cucsa.282860, Cucsa.282930, Cucsa.282940, Cucsa.282970, Cucsa.283080, Cucsa.283130, Cucsa.283190, Cucsa.283330, Cucsa.283510, Cucsa.283530, Cucsa.283550, Cucsa.283790, Cucsa.283870, Cucsa.284120, Cucsa.284140, Cucsa.284420, Cucsa.284470, Cucsa.284600, Cucsa.284820, Cucsa.284840, Cucsa.285080, Cucsa.285090, Cucsa.285200, Cucsa.285220, Cucsa.285260,
Cucsa.285350, Cucsa.285530, Cucsa.285590, Cucsa.285700, Cucsa.286170, Cucsa.286210, Cucsa.286230, Cucsa.286270, Cucsa.286280, Cucsa.286330, Cucsa.286340, Cucsa.286360, Cucsa.286460, Cucsa.286550, Cucsa.286630, Cucsa.286780, Cucsa.288520, Cucsa.288580, Cucsa.288770, Cucsa.288810, Cucsa.288820, Cucsa.288860, Cucsa.288880, Cucsa.289040, Cucsa.291520,
Cucsa.291710, Cucsa.291780, Cucsa.291790, Cucsa.295030, Cucsa.295050, Cucsa.295090, Cucsa.295150, Cucsa.296050, Cucsa.296080, Cucsa.297720, Cucsa.298420, Cucsa.298540, Cucsa.299450, Cucsa.299470, Cucsa.299640, Cucsa.299650, Cucsa.299700, Cucsa.299710, Cucsa.299780, Cucsa.299790, Cucsa.300030, Cucsa.300060, Cucsa.300540, Cucsa.300630, Cucsa.300810,
Cucsa.301090, Cucsa.301790, Cucsa.301820, Cucsa.301860, Cucsa.301880, Cucsa.302070, Cucsa.302150, Cucsa.302300, Cucsa.302330, Cucsa.302440, Cucsa.302480, Cucsa.302730, Cucsa.302960, Cucsa.302970, Cucsa.303030, Cucsa.303040, Cucsa.303260, Cucsa.303310, Cucsa.303390, Cucsa.303430, Cucsa.303580, Cucsa.303600, Cucsa.303660, Cucsa.303790, Cucsa.304100,
Cucsa.304170, Cucsa.304190, Cucsa.304220, Cucsa.305140, Cucsa.305380, Cucsa.306030, Cucsa.306500, Cucsa.306820, Cucsa.306840, Cucsa.306850, Cucsa.306940, Cucsa.307020, Cucsa.307050, Cucsa.307060, Cucsa.307120, Cucsa.307190, Cucsa.307200, Cucsa.307240, Cucsa.307360, Cucsa.307370, Cucsa.307420, Cucsa.307440, Cucsa.307450, Cucsa.307500, Cucsa.307540,
Cucsa.307780, Cucsa.307920, Cucsa.308020, Cucsa.308140, Cucsa.308160, Cucsa.308170, Cucsa.308400, Cucsa.308430, Cucsa.308450, Cucsa.308460, Cucsa.308470, Cucsa.308480, Cucsa.308520, Cucsa.308530, Cucsa.308540, Cucsa.308580, Cucsa.308590, Cucsa.308620, Cucsa.308630, Cucsa.308810, Cucsa.308870, Cucsa.308900, Cucsa.308940, Cucsa.309000, Cucsa.309070,
Cucsa.309270, Cucsa.309470, Cucsa.310170, Cucsa.310450, Cucsa.310460, Cucsa.310470, Cucsa.310510, Cucsa.310660, Cucsa.310700, Cucsa.310770, Cucsa.310780, Cucsa.310830, Cucsa.310840, Cucsa.310880, Cucsa.310890, Cucsa.310930, Cucsa.310970, Cucsa.311050, Cucsa.311230, Cucsa.311370, Cucsa.311450, Cucsa.311560, Cucsa.311600, Cucsa.311650, Cucsa.311670,
Cucsa.311740, Cucsa.311880, Cucsa.311980, Cucsa.312010, Cucsa.312090, Cucsa.312130, Cucsa.312170, Cucsa.312250, Cucsa.312360, Cucsa.312590, Cucsa.312780, Cucsa.312810, Cucsa.312910, Cucsa.312920, Cucsa.313090, Cucsa.313140, Cucsa.313220, Cucsa.313430, Cucsa.313660, Cucsa.313730, Cucsa.313820, Cucsa.313910, Cucsa.313950, Cucsa.313970, Cucsa.314010,
Cucsa.316390, Cucsa.316590, Cucsa.316830, Cucsa.317380, Cucsa.318720, Cucsa.318750, Cucsa.318860, Cucsa.318900, Cucsa.319420, Cucsa.319480, Cucsa.319560, Cucsa.319610, Cucsa.319640, Cucsa.319680, Cucsa.319820, Cucsa.319860, Cucsa.319870, Cucsa.319890, Cucsa.320110, Cucsa.320160, Cucsa.320320, Cucsa.320350, Cucsa.320370, Cucsa.320380, Cucsa.320400,
Cucsa.320500, Cucsa.320540, Cucsa.320630, Cucsa.320640, Cucsa.320660, Cucsa.320800, Cucsa.320830, Cucsa.321120, Cucsa.321420, Cucsa.321470, Cucsa.321490, Cucsa.321510, Cucsa.321690, Cucsa.321700, Cucsa.321810, Cucsa.321820, Cucsa.321840, Cucsa.321890, Cucsa.322040, Cucsa.322130, Cucsa.322200, Cucsa.322220, Cucsa.322310, Cucsa.322380, Cucsa.322420,
Cucsa.322430, Cucsa.322450, Cucsa.322480, Cucsa.322530, Cucsa.322590, Cucsa.322700, Cucsa.322810, Cucsa.323000, Cucsa.323010, Cucsa.323050, Cucsa.323070, Cucsa.323160, Cucsa.323170, Cucsa.323240, Cucsa.323250, Cucsa.325260, Cucsa.325790, Cucsa.325810, Cucsa.325870, Cucsa.325880, Cucsa.325950, Cucsa.326000, Cucsa.326060, Cucsa.326080, Cucsa.326090,
Cucsa.326120, Cucsa.326630, Cucsa.326640, Cucsa.326900, Cucsa.327110, Cucsa.327150, Cucsa.327400, Cucsa.327650, Cucsa.327680, Cucsa.327690, Cucsa.327750, Cucsa.327790, Cucsa.327800, Cucsa.327870, Cucsa.327900, Cucsa.327920, Cucsa.327950, Cucsa.328000, Cucsa.328050, Cucsa.328060, Cucsa.328180, Cucsa.328850, Cucsa.329460, Cucsa.329680, Cucsa.330280,
Cucsa.330590, Cucsa.331920, Cucsa.332480, Cucsa.332590, Cucsa.332730, Cucsa.333400, Cucsa.333870, Cucsa.333890, Cucsa.334150, Cucsa.334300, Cucsa.334570, Cucsa.334870, Cucsa.335500, Cucsa.336000, Cucsa.336830, Cucsa.337090, Cucsa.337120, Cucsa.337210, Cucsa.337240, Cucsa.337370, Cucsa.337420, Cucsa.337450, Cucsa.337810, Cucsa.337840, Cucsa.337870,
Cucsa.337920, Cucsa.338120, Cucsa.338130, Cucsa.338200, Cucsa.338390, Cucsa.338560, Cucsa.338640, Cucsa.338680, Cucsa.338910, Cucsa.338950, Cucsa.339060, Cucsa.339110, Cucsa.339130, Cucsa.339280, Cucsa.339320, Cucsa.339340, Cucsa.339360, Cucsa.339380, Cucsa.339490, Cucsa.339510, Cucsa.339570, Cucsa.339730, Cucsa.339820, Cucsa.339970, Cucsa.340000,
Cucsa.340010, Cucsa.340060, Cucsa.340070, Cucsa.340260, Cucsa.340350, Cucsa.340630, Cucsa.340770, Cucsa.340920, Cucsa.340970, Cucsa.341010, Cucsa.341050, Cucsa.341080, Cucsa.341110, Cucsa.341180, Cucsa.341260, Cucsa.341290, Cucsa.341560, Cucsa.341570, Cucsa.341790, Cucsa.341910, Cucsa.341930, Cucsa.341950, Cucsa.342020, Cucsa.342050, Cucsa.342060,
Cucsa.342100, Cucsa.342110, Cucsa.342120, Cucsa.342230, Cucsa.342290, Cucsa.342330, Cucsa.342430, Cucsa.342490, Cucsa.342560, Cucsa.342580, Cucsa.342620, Cucsa.342800, Cucsa.342810, Cucsa.342890, Cucsa.342900, Cucsa.342910, Cucsa.342970, Cucsa.343090, Cucsa.343120, Cucsa.343260, Cucsa.345750, Cucsa.345870, Cucsa.345890, Cucsa.346000, Cucsa.346060,
Cucsa.348540, Cucsa.348550, Cucsa.348560, Cucsa.348570, Cucsa.348990, Cucsa.349120, Cucsa.349170, Cucsa.349190, Cucsa.349250, Cucsa.349290, Cucsa.349340, Cucsa.349650, Cucsa.349800, Cucsa.349920, Cucsa.350550, Cucsa.350680, Cucsa.350800, Cucsa.350830, Cucsa.350990, Cucsa.352310, Cucsa.352510, Cucsa.352550, Cucsa.352560, Cucsa.352720, Cucsa.352870,
Cucsa.352880, Cucsa.352930, Cucsa.352950, Cucsa.352990, Cucsa.353080, Cucsa.353090, Cucsa.353210, Cucsa.353250, Cucsa.353260, Cucsa.353310, Cucsa.353730, Cucsa.353750, Cucsa.353810, Cucsa.353820, Cucsa.353910, Cucsa.355580, Cucsa.355650, Cucsa.355700, Cucsa.355720, Cucsa.355940, Cucsa.356030, Cucsa.356230, Cucsa.356430, Cucsa.356610, Cucsa.356650,
Cucsa.356830, Cucsa.357280, Cucsa.357360, Cucsa.357480, Cucsa.357510, Cucsa.357650, Cucsa.358620, Cucsa.358680, Cucsa.359030, Cucsa.359120, Cucsa.359260, Cucsa.359350, Cucsa.359410, Cucsa.359570, Cucsa.359690, Cucsa.359700, Cucsa.359710, Cucsa.359780, Cucsa.360020, Cucsa.360080, Cucsa.360230, Cucsa.360260, Cucsa.360350, Cucsa.360380, Cucsa.360410,
Cucsa.360530, Cucsa.360550, Cucsa.360630, Cucsa.360640, Cucsa.360800, Cucsa.360940, Cucsa.361400, Cucsa.362130, Cucsa.362140, Cucsa.362270, Cucsa.362380, Cucsa.362390, Cucsa.362510, Cucsa.362740, Cucsa.362840, Cucsa.362870, Cucsa.362930, Cucsa.363660, Cucsa.364020, Cucsa.364050, Cucsa.364140, Cucsa.364160, Cucsa.364230, Cucsa.364430, Cucsa.364600,
Cucsa.364800, Cucsa.364900, Cucsa.364950, Cucsa.364970, Cucsa.365050, Cucsa.365130, Cucsa.365180, Cucsa.365240, Cucsa.365350, Cucsa.365450, Cucsa.365470, Cucsa.365550, Cucsa.365580, Cucsa.365610, Cucsa.365820, Cucsa.365850, Cucsa.365950, Cucsa.365960, Cucsa.366400, Cucsa.366480, Cucsa.366530, Cucsa.366550, Cucsa.366560, Cucsa.366600, Cucsa.366780,
Cucsa.366790, Cucsa.366820, Cucsa.366980, Cucsa.367050, Cucsa.367100, Cucsa.367180, Cucsa.367210, Cucsa.367260, Cucsa.368360, Cucsa.368530, Cucsa.368560, Cucsa.368590, Cucsa.368630, Cucsa.368920, Cucsa.370340, Cucsa.370350, Cucsa.370370, Cucsa.370390, Cucsa.370410, Cucsa.370500, Cucsa.370610, Cucsa.372760, Cucsa.372770, Cucsa.373350, Cucsa.373370,
Cucsa.373430, Cucsa.374110, Cucsa.374310, Cucsa.374340, Cucsa.374680, Cucsa.374690, Cucsa.375290, Cucsa.377320, Cucsa.377330, Cucsa.377360, Cucsa.377680, Cucsa.377800, Cucsa.377880, Cucsa.377950, Cucsa.377960, Cucsa.377970, Cucsa.378390, Cucsa.378450, Cucsa.378480, Cucsa.378540, Cucsa.378550, Cucsa.378560, Cucsa.378680, Cucsa.378720, Cucsa.378870,
Cucsa.378890, Cucsa.379840, Cucsa.379890, Cucsa.379910, Cucsa.379950, Cucsa.380880, Cucsa.381290, Cucsa.381310, Cucsa.381750, Cucsa.381840, Cucsa.381860, Cucsa.381890, Cucsa.381900, Cucsa.382010, Cucsa.382040, Cucsa.382140, Cucsa.382430, Cucsa.383160, Cucsa.383190, Cucsa.383350, Cucsa.383510, Cucsa.383580, Cucsa.383610, Cucsa.383690, Cucsa.383750,
Cucsa.383760, Cucsa.383830, Cucsa.384710, Cucsa.384720, Cucsa.385240, Cucsa.385250, Cucsa.385310, Cucsa.385350, Cucsa.385380, Cucsa.385620, Cucsa.385650, Cucsa.385670, Cucsa.385720, Cucsa.385730, Cucsa.386120, Cucsa.386660, Cucsa.386670, Cucsa.386690, Cucsa.386810, Cucsa.386820, Cucsa.386830, Cucsa.388080, Cucsa.388150, Cucsa.388280, Cucsa.388310,
Cucsa.388470, Cucsa.388510, Cucsa.388740, Cucsa.391500, Cucsa.391510, Cucsa.391640, Cucsa.391750, Cucsa.391760, Cucsa.391890, Cucsa.392000, Cucsa.392050, Cucsa.392070, Cucsa.392150, Cucsa.392180, Cucsa.392420, Cucsa.393020, Cucsa.393860, Cucsa.394080, Cucsa.394410, Cucsa.394470, Cucsa.394520, Cucsa.394710, Cucsa.394750, Cucsa.394760, Cucsa.394830,
Cucsa.394920, Cucsa.394980, Cucsa.395040, Cucsa.395180, Cucsa.395320, Cucsa.395380, Cucsa.395590, Cucsa.395600, Cucsa.395710, Cucsa.395760, Cucsa.395800, Cucsa.395860, Cucsa.396050, Cucsa.396130, Cucsa.397210, Cucsa.397270, Cucsa.397290, Cucsa.397300, Cucsa.397320, Cucsa.397780, Cucsa.397820, Cucsa.397880, Cucsa.397960, Cucsa.398170, Cucsa.398210,
Cucsa.398240, Cucsa.398290, Cucsa.398770
